RNA biosynthesis > organelle machineries
Ostreococcus lucimarinus, MapMan bin assignment (Mercator4 X4, Ensembl Plants 39)

Identifier: 15.9
Parent bin: RNA biosynthesis
Child terms with annotated genes: RNA biosynthesis > organelle machineries > RNA polymerase activities (9); RNA biosynthesis > organelle machineries > transcription (4)

RNA biosynthesis > organelle machineries > RNA polymerase activities (9):
OSTLU_15779, OSTLU_29990, OSTLU_3375, OSTLU_34669, OSTLU_37354, OSTLU_40657, OSTLU_43806, OSTLU_87757, OSTLU_92141

RNA biosynthesis > organelle machineries > transcription (4):
- OSTLU_26672 (predicted protein)
- OSTLU_41331 (hypothetical protein)
- OSTLU_28415 (predicted protein)
- OSTLU_39628 (predicted protein)
